A KEGG organism pathway
Organism: Mycobacterium stomatepiae (Prokaryotes > Bacteria > Actinomycetota > Mycobacterium)
The steps and any description are KEGG's general ones. This genome's genes are matched to them by orthology.

## Reactions
  Cephalosporin C => (7R)-7-(5-Carboxy-5-oxopentanoyl)aminocephalosporinate. Cephalosporin C + H2O + Oxygen <=> (7R)-7-(5-Carboxy-5-oxopentanoyl)aminocephalosporinate + Ammonia + Hydrogen peroxide (R07400, EC 1.4.3.3). Catalysed by D-amino-acid oxidase: aao (MSTO_06630), MSTO_11030.
  Penicillin => Penicilloic acid. Penicillin + H2O <=> Penicilloic acid (R06363, EC 3.5.2.6). Catalysed by beta-lactamase class A: MSTO_16540.

Name of this pathway: Penicillin and cephalosporin biosynthesis - Mycobacterium stomatepiae
KEGG pathway msto00311
Class: Metabolism > Biosynthesis of other secondary metabolites

Penicillins (Penams) and cephalosporins (cephems) are beta-lactam antibiotics containing 6-aminopenicillanate (6-APA) and 7-aminocephalosporanate (7-ACA) nuclei, respectively. 6-APA and 7-ACA are key intermediates for a variety of semisynthetic penicillin and cephalosporin derivatives. Penicillins are produced only by fungi, while cephalosporins (including cephamycins) are produced by fungi and bacteria. Both antibiotics are synthesized from L-2-aminoadipate, L-cysteine and L-valine through a common pathway. It starts with the condensation of these three amino acids by the non-ribosomal peptide synthetase to form the tripeptide delta-(L-2-aminoadipyl)-L-cysteinyl-D-valine (ACV). The linear ACV tripeptide is then converted to bicyclic isopenicillin N by isopenicillin N synthase, in which the beta-lactam ring is formed. Isopenicillin N is the branch point of penicillin and cephalosporin pathways.
